One subsystem of EMBL GEMs Prevotella pallens ATCC 700821, a genome-scale metabolic model of Prevotella pallens ATCC 700821: 3 reactions and 1 gene.
The model file names no subsystems; reactions are grouped by the subsystem or pathway that their identifiers have in BiGG, VMH, KEGG or MetaCyc, so a group may be only a fragment of its pathway.

reaction | equation | compartment | EC | gene rule | PMID
Acetyl CoA C acyltransferase  decanoyl CoA | Acetyl-CoA + Decanoyl CoA ⇌ 3-Oxododecanoyl-CoA + CoA | cytosol | 2.3.1.16 | - | -
Acyl CoA dehydrogenase  2 methylbutnoyl CoA | O2 + 2 2-Methylbutanoyl-CoA → 2 H2O + 2 Trans-2-Methylbut-2-enoyl-CoA | cytosol | 1.3.99.2 | - | -
Acyl CoA dehydrogenase  decanoyl CoA | NAD+ + Decanoyl CoA ⇌ Trans-Dec-2-enoyl-CoA + H+ + NADH | cytosol | 1.1.1, 1.3.99.3 | WP_006045383.1 | -

Subsystem: Lipids